Organism: Allium sativum
Source: MapMan bin assignment (PLAZA 5.0)

Subgroup 1 (10):
Asa0G01168, Asa1G00862, Asa1G03945, Asa3G01041, Asa3G03280, Asa7G00598, Asa7G05916, Asa7G05918, Asa8G00268, Asa8G00985

Subgroup 2 (3):
Asa1G01402, Asa3G00224, Asa7G01630

MapMan bin: Chromatin organisation > DNA methylation > cytosine methylation reader activities
Identifier: 12.5.4
Parent bin: Chromatin organisation > DNA methylation
Child terms with annotated genes: Chromatin organisation > DNA methylation > cytosine methylation reader activities > methylation reader (MBD1-4/12) (10); Chromatin organisation > DNA methylation > cytosine methylation reader activities > methylation reader (MBD10-11) (3)
